Organism: Homo sapiens

Components:
SLC17A2 (Sodium-dependent phosphate transport protein 3, UniProt O00624)
ABCD4 (Lysosomal cobalamin transporter ABCD4, UniProt O14678)
KCNT2 (Potassium channel subfamily T member 2, UniProt Q6UVM3)
ABCB9 (ABC-type oligopeptide transporter ABCB9, UniProt Q9NP78)
UBQLN4 (Ubiquilin-4, UniProt Q9NRR5)
ANO10 (Anoctamin-10, UniProt Q9NW15)
UBQLN2 (Ubiquilin-2, UniProt Q9UHD9)
RHBDD3 (Rhomboid domain-containing protein 3, UniProt Q9Y3P4)

hu.MAP: huMAP3_08460.1
Evidence: machine learning method evidence used in automatic assertion (ECO:0008004)

Complex: Predicted complex ABCB9-ABCD4-ANO10-KCNT2 and others
Complex Portal accession: CPX-12210